Organism: Ruminiclostridium sufflavum DSM 19573. Proteins placed by automatic annotation (unreviewed entries).

Sub-pathway: L-ectoine from L-aspartate 4-semialdehyde
Step 1 of 3: diaminobutyrate--2-oxoglutarate transaminase (EC 2.6.1.76). Genes: LY28_02923 (A0A318XKR7)
  L-2,4-diaminobutanoate + 2-oxoglutarate = L-aspartate 4-semialdehyde + L-glutamate [RHEA:11160]

Pathway: ectoine biosynthesis (amine and polyamine biosynthesis) in Ruminiclostridium sufflavum DSM 19573.
